One subsystem of AGORA2 Ochrobactrum anthropi FRAF13, a genome-scale metabolic model of Ochrobactrum anthropi FRAF13, version 2.01: 18 reactions and 7 genes.
Reactions are grouped by the subsystem they have in other AGORA2 strains.

reaction | equation | compartment | EC | gene rule | PMID
Hydrolysis of L-alanyl-L-aspartate | L-alanyl-L-aspartate + H2O <-> L-alanine + L-aspartate | cytoplasm | 3.4.11.23 | Ochrobactrum_anthropi_FRAF13__.RAST.CDS.420 or Ochrobactrum_anthropi_FRAF13__.RAST.CDS.2004 or Ochrobactrum_anthropi_FRAF13__.RAST.CDS.3345 or Ochrobactrum_anthropi_FRAF13__.RAST.CDS.3990 or Ochrobactrum_anthropi_FRAF13__.RAST.CDS.3274 or Ochrobactrum_anthropi_FRAF13__.RAST.CDS.2496 or Ochrobactrum_anthropi_FRAF13__.RAST.CDS.319 or Ochrobactrum_anthropi_FRAF13__.RAST.CDS.2496 | -
Hydrolysis of L-alanyl-L-glutamine | L-alanyl-L-glutamine + H2O <-> L-alanine + L-glutamine | cytoplasm | 3.4.11.23 | Ochrobactrum_anthropi_FRAF13__.RAST.CDS.420 or Ochrobactrum_anthropi_FRAF13__.RAST.CDS.2004 or Ochrobactrum_anthropi_FRAF13__.RAST.CDS.3345 or Ochrobactrum_anthropi_FRAF13__.RAST.CDS.3990 or Ochrobactrum_anthropi_FRAF13__.RAST.CDS.3274 or Ochrobactrum_anthropi_FRAF13__.RAST.CDS.2496 or Ochrobactrum_anthropi_FRAF13__.RAST.CDS.319 or Ochrobactrum_anthropi_FRAF13__.RAST.CDS.2496 | -
Hydrolysis of L-alanyl-L-glutamate | L-alanyl-L-glutamate + H2O <-> L-alanine + L-glutamate | cytoplasm | 3.4.11.23 | Ochrobactrum_anthropi_FRAF13__.RAST.CDS.2004 or Ochrobactrum_anthropi_FRAF13__.RAST.CDS.420 or Ochrobactrum_anthropi_FRAF13__.RAST.CDS.3345 or Ochrobactrum_anthropi_FRAF13__.RAST.CDS.3990 or Ochrobactrum_anthropi_FRAF13__.RAST.CDS.3274 or Ochrobactrum_anthropi_FRAF13__.RAST.CDS.2496 or Ochrobactrum_anthropi_FRAF13__.RAST.CDS.319 or Ochrobactrum_anthropi_FRAF13__.RAST.CDS.2496 | -
Hydrolysis of L-alanylglycine | L-alanylglycine + H2O <-> L-alanine + Glycine | cytoplasm | 3.4.11.23 | Ochrobactrum_anthropi_FRAF13__.RAST.CDS.420 or Ochrobactrum_anthropi_FRAF13__.RAST.CDS.2004 or Ochrobactrum_anthropi_FRAF13__.RAST.CDS.3345 or Ochrobactrum_anthropi_FRAF13__.RAST.CDS.3990 or Ochrobactrum_anthropi_FRAF13__.RAST.CDS.3274 or Ochrobactrum_anthropi_FRAF13__.RAST.CDS.2496 or Ochrobactrum_anthropi_FRAF13__.RAST.CDS.319 or Ochrobactrum_anthropi_FRAF13__.RAST.CDS.2496 | -
Hydrolysis of L-alanyl-L-histidine | L-alanyl-L-histidine + H2O <-> L-alanine + L-histidine | cytoplasm | 3.4.11.23 | Ochrobactrum_anthropi_FRAF13__.RAST.CDS.420 or Ochrobactrum_anthropi_FRAF13__.RAST.CDS.2004 or Ochrobactrum_anthropi_FRAF13__.RAST.CDS.3345 or Ochrobactrum_anthropi_FRAF13__.RAST.CDS.3990 or Ochrobactrum_anthropi_FRAF13__.RAST.CDS.3274 or Ochrobactrum_anthropi_FRAF13__.RAST.CDS.2496 or Ochrobactrum_anthropi_FRAF13__.RAST.CDS.319 or Ochrobactrum_anthropi_FRAF13__.RAST.CDS.2496 | -
Hydrolysis of L-alanyl-L-leucine | L-alanyl-L-leucine + H2O <-> L-alanine + L-leucine | cytoplasm | 3.4.11.23 | Ochrobactrum_anthropi_FRAF13__.RAST.CDS.420 or Ochrobactrum_anthropi_FRAF13__.RAST.CDS.2004 or Ochrobactrum_anthropi_FRAF13__.RAST.CDS.3345 or Ochrobactrum_anthropi_FRAF13__.RAST.CDS.3990 or Ochrobactrum_anthropi_FRAF13__.RAST.CDS.3274 or Ochrobactrum_anthropi_FRAF13__.RAST.CDS.2496 or Ochrobactrum_anthropi_FRAF13__.RAST.CDS.319 or Ochrobactrum_anthropi_FRAF13__.RAST.CDS.2496 | -
Hydrolysis of L-alanyl-L-threonine | L-alanyl-L-threonine + H2O <-> L-alanine + L-threonine | cytoplasm | 3.4.11.23 | Ochrobactrum_anthropi_FRAF13__.RAST.CDS.420 or Ochrobactrum_anthropi_FRAF13__.RAST.CDS.2004 or Ochrobactrum_anthropi_FRAF13__.RAST.CDS.3345 or Ochrobactrum_anthropi_FRAF13__.RAST.CDS.3990 or Ochrobactrum_anthropi_FRAF13__.RAST.CDS.3274 or Ochrobactrum_anthropi_FRAF13__.RAST.CDS.2496 or Ochrobactrum_anthropi_FRAF13__.RAST.CDS.319 or Ochrobactrum_anthropi_FRAF13__.RAST.CDS.2496 | -
Hydrolysis of L-methionyl-L-alanine | H2O + L-methionyl-L-alanine <-> L-alanine + L-methionine | cytoplasm | 3.4.11.23 | Ochrobactrum_anthropi_FRAF13__.RAST.CDS.420 or Ochrobactrum_anthropi_FRAF13__.RAST.CDS.2004 or Ochrobactrum_anthropi_FRAF13__.RAST.CDS.3345 or Ochrobactrum_anthropi_FRAF13__.RAST.CDS.3990 or Ochrobactrum_anthropi_FRAF13__.RAST.CDS.3274 or Ochrobactrum_anthropi_FRAF13__.RAST.CDS.2496 or Ochrobactrum_anthropi_FRAF13__.RAST.CDS.319 or Ochrobactrum_anthropi_FRAF13__.RAST.CDS.2496 | -
Hydrolysis of Glycyl-L-methionine | Glycyl-L-methionine + H2O <-> Glycine + L-methionine | cytoplasm | 3.4.11.23 | Ochrobactrum_anthropi_FRAF13__.RAST.CDS.2004 or Ochrobactrum_anthropi_FRAF13__.RAST.CDS.420 or Ochrobactrum_anthropi_FRAF13__.RAST.CDS.3345 or Ochrobactrum_anthropi_FRAF13__.RAST.CDS.3990 or Ochrobactrum_anthropi_FRAF13__.RAST.CDS.3274 or Ochrobactrum_anthropi_FRAF13__.RAST.CDS.2496 or Ochrobactrum_anthropi_FRAF13__.RAST.CDS.319 or Ochrobactrum_anthropi_FRAF13__.RAST.CDS.2496 | -
Hydrolysis of Glycyl-L-asparagine | Glycyl-L-asparagine + H2O <-> L-asparagine + Glycine | cytoplasm | 3.4.11.23 | Ochrobactrum_anthropi_FRAF13__.RAST.CDS.2004 or Ochrobactrum_anthropi_FRAF13__.RAST.CDS.420 or Ochrobactrum_anthropi_FRAF13__.RAST.CDS.3345 or Ochrobactrum_anthropi_FRAF13__.RAST.CDS.3990 or Ochrobactrum_anthropi_FRAF13__.RAST.CDS.3274 or Ochrobactrum_anthropi_FRAF13__.RAST.CDS.2496 or Ochrobactrum_anthropi_FRAF13__.RAST.CDS.319 or Ochrobactrum_anthropi_FRAF13__.RAST.CDS.2496 | -
Hydrolysis of Glycyl-L-aspartate | Glycyl-L-aspartate + H2O <-> L-aspartate + Glycine | cytoplasm | 3.4.11.23 | Ochrobactrum_anthropi_FRAF13__.RAST.CDS.420 or Ochrobactrum_anthropi_FRAF13__.RAST.CDS.2004 or Ochrobactrum_anthropi_FRAF13__.RAST.CDS.3345 or Ochrobactrum_anthropi_FRAF13__.RAST.CDS.3990 or Ochrobactrum_anthropi_FRAF13__.RAST.CDS.3274 or Ochrobactrum_anthropi_FRAF13__.RAST.CDS.2496 or Ochrobactrum_anthropi_FRAF13__.RAST.CDS.319 or Ochrobactrum_anthropi_FRAF13__.RAST.CDS.2496 | -
Hydrolysis of Glycyl-L-glutamine | Glycyl-L-glutamine + H2O <-> L-glutamine + Glycine | cytoplasm | 3.4.11.23 | Ochrobactrum_anthropi_FRAF13__.RAST.CDS.420 or Ochrobactrum_anthropi_FRAF13__.RAST.CDS.2004 or Ochrobactrum_anthropi_FRAF13__.RAST.CDS.3345 or Ochrobactrum_anthropi_FRAF13__.RAST.CDS.3990 or Ochrobactrum_anthropi_FRAF13__.RAST.CDS.3274 or Ochrobactrum_anthropi_FRAF13__.RAST.CDS.2496 or Ochrobactrum_anthropi_FRAF13__.RAST.CDS.319 or Ochrobactrum_anthropi_FRAF13__.RAST.CDS.2496 | -
Hydrolysis of Glycyl-L-glutamate | Glycyl-L-glutamate + H2O <-> L-glutamate + Glycine | cytoplasm | 3.4.11.23 | Ochrobactrum_anthropi_FRAF13__.RAST.CDS.2004 or Ochrobactrum_anthropi_FRAF13__.RAST.CDS.420 or Ochrobactrum_anthropi_FRAF13__.RAST.CDS.3345 or Ochrobactrum_anthropi_FRAF13__.RAST.CDS.3990 or Ochrobactrum_anthropi_FRAF13__.RAST.CDS.3274 or Ochrobactrum_anthropi_FRAF13__.RAST.CDS.2496 or Ochrobactrum_anthropi_FRAF13__.RAST.CDS.319 or Ochrobactrum_anthropi_FRAF13__.RAST.CDS.2496 | -
Hydrolysis of Glycylleucine | Glycylleucine + H2O <-> Glycine + L-leucine | cytoplasm | 3.4.11.2 | Ochrobactrum_anthropi_FRAF13__.RAST.CDS.420 or Ochrobactrum_anthropi_FRAF13__.RAST.CDS.2004 or Ochrobactrum_anthropi_FRAF13__.RAST.CDS.3345 or Ochrobactrum_anthropi_FRAF13__.RAST.CDS.3990 or Ochrobactrum_anthropi_FRAF13__.RAST.CDS.3274 or Ochrobactrum_anthropi_FRAF13__.RAST.CDS.2496 or Ochrobactrum_anthropi_FRAF13__.RAST.CDS.319 or Ochrobactrum_anthropi_FRAF13__.RAST.CDS.2496 | -
Hydrolysis of Glycylphenylalanine | Glycylphenylalanine + H2O <-> Glycine + L-phenylalanine | cytoplasm | 3.4.11.2 | Ochrobactrum_anthropi_FRAF13__.RAST.CDS.2004 or Ochrobactrum_anthropi_FRAF13__.RAST.CDS.420 or Ochrobactrum_anthropi_FRAF13__.RAST.CDS.3345 or Ochrobactrum_anthropi_FRAF13__.RAST.CDS.3990 or Ochrobactrum_anthropi_FRAF13__.RAST.CDS.3274 or Ochrobactrum_anthropi_FRAF13__.RAST.CDS.2496 or Ochrobactrum_anthropi_FRAF13__.RAST.CDS.319 or Ochrobactrum_anthropi_FRAF13__.RAST.CDS.2496 | -
Hydrolysis of Prolylglycine | Glycylproline + H2O <-> Glycine + L-proline | cytoplasm | 3.4.13.18 | Ochrobactrum_anthropi_FRAF13__.RAST.CDS.2004 or Ochrobactrum_anthropi_FRAF13__.RAST.CDS.420 or Ochrobactrum_anthropi_FRAF13__.RAST.CDS.3345 or Ochrobactrum_anthropi_FRAF13__.RAST.CDS.3990 or Ochrobactrum_anthropi_FRAF13__.RAST.CDS.3274 or Ochrobactrum_anthropi_FRAF13__.RAST.CDS.2496 or Ochrobactrum_anthropi_FRAF13__.RAST.CDS.319 or Ochrobactrum_anthropi_FRAF13__.RAST.CDS.2496 | -
Hydrolysis of Glycyl-L-tyrosine | Glycyl-L-tyrosine + H2O <-> Glycine + L-tyrosine | cytoplasm | 3.4.11.23 | Ochrobactrum_anthropi_FRAF13__.RAST.CDS.420 or Ochrobactrum_anthropi_FRAF13__.RAST.CDS.2004 or Ochrobactrum_anthropi_FRAF13__.RAST.CDS.3345 or Ochrobactrum_anthropi_FRAF13__.RAST.CDS.3990 or Ochrobactrum_anthropi_FRAF13__.RAST.CDS.3274 or Ochrobactrum_anthropi_FRAF13__.RAST.CDS.2496 or Ochrobactrum_anthropi_FRAF13__.RAST.CDS.319 or Ochrobactrum_anthropi_FRAF13__.RAST.CDS.2496 | -
Gly-Cys aminopeptidase | Gly-Cys + H2O -> L-cysteine + Glycine | cytoplasm | - | Ochrobactrum_anthropi_FRAF13__.RAST.CDS.2004 or Ochrobactrum_anthropi_FRAF13__.RAST.CDS.420 or Ochrobactrum_anthropi_FRAF13__.RAST.CDS.3345 or Ochrobactrum_anthropi_FRAF13__.RAST.CDS.3990 or Ochrobactrum_anthropi_FRAF13__.RAST.CDS.3274 or Ochrobactrum_anthropi_FRAF13__.RAST.CDS.2496 or Ochrobactrum_anthropi_FRAF13__.RAST.CDS.319 or Ochrobactrum_anthropi_FRAF13__.RAST.CDS.2496 | -

Subsystem: Peptide metabolism